AMP biosynthesis via salvage pathway in Hippea maritima DSM 10411

Class: Purine metabolism. Proteins placed by automatic annotation (unreviewed entries).

Sub-pathway: AMP from ADP
Step 1 of 1: adenylate kinase (EC 2.7.4.3). Genes: adk (Hipma_1356, F2LXS1)
  AMP + ATP = 2 ADP [RHEA:12973]
